MapMan bin: Protein homeostasis > proteolysis > metallopeptidase activities > aminopeptidase activities > M1-class aminopeptidase activities > leucyl aminopeptidase
Species: Spirodela polyrhiza
Database: MapMan bin assignment (MapMan store resource 545)
Identifier: 19.4.5.6.4.1
Parent bin: Protein homeostasis > proteolysis > metallopeptidase activities > aminopeptidase activities > M1-class aminopeptidase activities

Genes assigned to this bin (1):
- spipo23g0030500
